Protein lipoylation via endogenous pathway in Uria aalge

Class: Protein modification. Proteins placed by automatic annotation (unreviewed entries).

Other members. Genes: Lip2 (URIAAL_R14807, A0A7L3UJR3)
